Organism: Saccharum spontaneum
Source: MapMan bin assignment (PLAZA 5.0)

Genes assigned to this bin (3):
- Sspon.01G0020520-2B
- Sspon.01G0020520-1A
- Sspon.01G0020520-3C

MapMan bin: Cell cycle organisation > mitosis and meiosis > sister chromatid separation > cohesin establishment > cohesin cofactor (WAPL)
Identifier: 13.3.4.3.1
Parent bin: Cell cycle organisation > mitosis and meiosis > sister chromatid separation > cohesin establishment
